Gut microbiome atlas model msp_0441: genome-scale metabolic model of unclassified Roseburia (metagenomic species pangenome msp_0441)
An automatically built model of a metagenomic species pangenome from the Human Gut Microbiome Atlas. It has no gene rules.

The model has 1701 reactions, 1632 metabolites and 0 genes. Metabolites by compartment: cytosol 1476, boundary 155, extracellularC 1.
The model file names no subsystems; reactions are grouped by the subsystem or pathway that their identifiers have in BiGG, VMH, KEGG or MetaCyc, so a group may be only a fragment of its pathway.

Subsystems (reactions, genes):
- Reactions with no subsystem: 507, 0
- Transport: 166, 0
- Exchange and demand reactions: 146, 0
- Purine metabolism: 68, 0
- Porphyrin and chlorophyll metabolism: 43, 0
- Pyrimidine metabolism: 43, 0
- Fatty acid biosynthesis: 37, 0
- Arginine and proline metabolism: 25, 0
- Cysteine and methionine metabolism: 24, 0
- Glycolysis / Gluconeogenesis: 23, 0
- Glycine, serine and threonine metabolism: 23, 0
- Ubiquinone and other terpenoid-quinone biosynthesis: 23, 0
- Starch and sucrose metabolism: 22, 0
- Galactose metabolism: 21, 0
- Amino sugar and nucleotide sugar metabolism: 18, 0
- Phenylalanine, tyrosine and tryptophan biosynthesis: 18, 0
- Aminoacyl-tRNA biosynthesis: 18, 0
- Terpenoid backbone biosynthesis: 17, 0
- Nicotinate and nicotinamide metabolism: 16, 0
- Pentose phosphate pathway: 16, 0
- Lysine biosynthesis: 15, 0
- Alanine, aspartate and glutamate metabolism: 14, 0
- One carbon pool by folate: 14, 0
- Pentose and glucuronate interconversions: 13, 0
- Glycerophospholipid metabolism: 13, 0
- Glycerolipid metabolism: 13, 0
- Folate biosynthesis: 12, 0
- Thiamine metabolism: 12, 0
- Valine, leucine and isoleucine biosynthesis: 12, 0
- Pantothenate and CoA biosynthesis: 11, 0
- Fructose and mannose metabolism: 11, 0
- Riboflavin metabolism: 10, 0
- Methane metabolism: 10, 0
- Histidine metabolism: 10, 0
- Phenylalanine metabolism: 9, 0
- Citrate cycle (TCA cycle): 9, 0
- Butanoate metabolism: 9, 0
- Phenylpropanoid biosynthesis: 9, 0
- Drug metabolism - other enzymes: 9, 0
- Pyruvate metabolism: 8, 0
- Propanoate metabolism: 8, 0
- Glyoxylate and dicarboxylate metabolism: 8, 0
- Peptidoglycan biosynthesis: 8, 0
- Vitamin B6 metabolism: 7, 0
- Streptomycin biosynthesis: 7, 0
- Valine, leucine and isoleucine degradation: 7, 0
- Benzoate degradation: 6, 0
- Fatty Acid Degradation: 6, 0
- Sulfur metabolism: 6, 0
- Sphingolipid metabolism: 6, 0
- Selenocompound metabolism: 6, 0
- Glutathione metabolism: 5, 0
- Phosphonate and phosphinate metabolism: 5, 0
- Polyketide sugar unit biosynthesis: 5, 0
- D-Glutamine and D-glutamate metabolism: 4, 0
- Aminobenzoate degradation: 4, 0
- Primary bile acid biosynthesis: 4, 0
- Steroid hormone biosynthesis: 4, 0
- beta-Alanine metabolism: 3, 0
- Biotin metabolism: 3, 0
- Tyrosine metabolism: 3, 0
- Inositol phosphate metabolism: 3, 0
- alpha-Linolenic acid metabolism: 3, 0
- Nitrotoluene degradation: 3, 0
- Nitrogen metabolism: 2, 0
- Taurine and hypotaurine metabolism: 2, 0
- D-Alanine metabolism: 2, 0
- Synthesis and degradation of ketone bodies: 2, 0
- Lysine degradation: 2, 0
- Carbon fixation in photosynthetic organisms: 2, 0
- C5-Branched dibasic acid metabolism: 2, 0
- Cyanoamino acid metabolism: 2, 0
- Butirosin and neomycin biosynthesis: 2, 0
- Naphthalene degradation: 2, 0
- adenosylcobalamin biosynthesis II (aerobic): 2, 0
- glycine betaine biosynthesis IV (from glycine): 2, 0
- Chloroalkane and chloroalkene degradation: 2, 0
- (aminomethyl)phosphonate degradation: 1, 0
- pyruvate fermentation to acetate and lactate I: 1, 0
- superoxide radicals degradation: 1, 0
- glucose and glucose-1-phosphate degradation: 1, 0
- superpathway of chorismate metabolism: 1, 0
- S-methyl-5-thio-alpha-D-ribose 1-phosphate degradation II: 1, 0
- glycerol degradation V: 1, 0
- Fatty acid elongation: 1, 0
- Biosynthesis of siderophore group nonribosomal peptides: 1, 0
- succinoglycan biosynthesis: 1, 0
- sedoheptulose bisphosphate bypass: 1, 0
- L-lysine biosynthesis I: 1, 0
- Furfural degradation: 1, 0
- methylglyoxal degradation VI: 1, 0
- Tryptophan metabolism: 1, 0
- Lipopolysaccharide biosynthesis: 1, 0
- superpathway of seleno-compound metabolism: 1, 0
- Caprolactam degradation: 1, 0
- D-Arginine and D-ornithine metabolism: 1, 0
- enterobacterial common antigen biosynthesis: 1, 0
- lactose degradation II: 1, 0
- Xylene degradation: 1, 0
- Styrene degradation: 1, 0
- poly(ribitol phosphate) wall teichoic acid biosynthesis I (B. subtilis): 1, 0
- acetyl-CoA fermentation to butanoate II: 1, 0
- Isoflavonoid biosynthesis: 1, 0
- Biosynthesis of ansamycins: 1, 0
- Biosynthesis of vancomycin group antibiotics: 1, 0
- Metabolism of xenobiotics by cytochrome P450: 1, 0
- kojibiose degradation: 1, 0
- oxalate degradation II: 1, 0
- long-chain fatty acid activation: 1, 0
- hydrogen oxidation II (aerobic, NAD): 1, 0
- N-Glycan biosynthesis: 1, 0
- S-adenosyl-L-methionine cycle I: 1, 0
- Ether lipid metabolism: 1, 0
- Salmonella enterica serotype O:4 O antigen biosynthesis (group B1): 1, 0
- Glycosphingolipid biosynthesis - ganglio series: 1, 0
- hydrogen oxidation III (anaerobic, NADP): 1, 0
- UREA CYCLE: 1, 0
- vancomycin resistance I: 1, 0
- Ascorbate and aldarate metabolism: 1, 0
- Biosynthesis of unsaturated fatty acids: 1, 0
- Tropane, piperidine and pyridine alkaloid biosynthesis: 1, 0
- superpathway of cytosolic glycolysis (plants), pyruvate dehydrogenase and TCA cycle: 1, 0
- superpathway of fatty acid biosynthesis II (plant): 1, 0
- superpathway of branched chain amino acid biosynthesis: 1, 0
- spermine and spermidine degradation I: 1, 0
- superpathway of phospholipid biosynthesis I (bacteria): 1, 0
- sulfide oxidation III (persulfide dioxygenase): 1, 0
- ketogluconate metabolism: 1, 0
- Limonene and pinene degradation: 1, 0
- ATP biosynthesis: 1, 0
- L-leucine degradation I: 1, 0

Biomass reaction Biomass_Bacteria: 54.613 H2O + 59.98 ATP + 0.001787 NAD + 4.5e-05 NADH + 0.000335 NADPH + 0.000112 NADP + 0.000168 CoA + 0.01128 NH3 + 0.000223 FAD + 0.000223 Pyridoxal phosphate + 0.000223 S-Adenosyl-L-methionine + 0.000279 Acetyl-CoA + 0.2557 L-Glutamate + 0.000223 Heme + 0.003008 Mn2+ + 0.5953 Glycine + 0.003008 Zn2+ + 0.4991 L-Alanine + 0.2091 GTP + 0.3334 L-Lysine + 0.2342 L-Aspartate + 0.000223 GSH + 0.00376 Sulfate + 0.2874 L-Arginine + 0.1298 CTP + 0.2557 L-Glutamine + 0.2097 L-Serine + 0.000223 TPP + 0.003008 Cu2+ + 0.1493 L-Methionine + 0.1401 UTP + 0.004512 Ca2+ + 0.05523 L-Tryptophan + 0.18 L-Phenylalanine + 0.134 L-Tyrosine + 3.1e-05 Malonyl-CoA + 9.8e-05 Succinyl-CoA + 0.08899 L-Cysteine + 0.000223 Tetrahydrofolate + 0.004512 Cl- + 0.4378 L-Leucine + 0.02481 dATP + 0.03327 Putrescine + 0.0921 L-Histidine + 0.000223 5-10-Methylenetetrahydrofolate + 0.2148 L-Proline + 0.2342 L-Asparagine + 0.003008 Co2+ + 0.4119 L-Valine + 0.2465 L-Threonine + 0.000223 10-Formyltetrahydrofolate + 0.000223 Chorismate + 0.000223 Riboflavin + 0.02561 dGTP + 0.007519 Mg + 0.006744 Spermidine + 0.2823 L-Isoleucine + 0.000223 5-Methyltetrahydrofolate + 0.02561 dCTP + 0.02481 TTP + 0.000223 Siroheme + 5.5e-05 Bactoprenyl diphosphate + 0.006767 Fe2+ + 0.006767 fe3 + 0.001345 two linked disacharide tripeptide murein units (uncrosslinked, middle of chain) + 0.000605 two disacharide linked murein units, tripeptide crosslinked tetrapeptide (A2pm->D-ala) (middle of chain) + 0.005381 two linked disacharide tetrapeptide murein units (uncrosslinked, middle of chain) + 0.005448 two disacharide linked murein units, tetrapeptide corsslinked tetrapeptide (A2pm->D-ala) (middle of chain) + 0.000673 three disacharide linked murein units (tetrapeptide crosslinked tetrapeptide (A2pm->D-ala) & tetrapeptide corsslinked tetrapeptide (A2pm->D-ala)) (middle of chain) => 59.81 ADP + 58.8062 Phosphate + 0.7498 PPi + 59.81 H+ + Biomass